Thiamine diphosphate biosynthesis in Aggregatibacter segnis ATCC 33393

Class: Cofactor biosynthesis. Proteins placed by automatic annotation (unreviewed entries).

Sub-pathway: thiamine phosphate from 4-amino-2-methyl-5-diphosphomethylpyrimidine and 4-methyl-5-(2-phosphoethyl)-thiazole
Step 1 of 1: thiamine phosphate synthase (EC 2.5.1.3). Genes: thiDE (HMPREF9064_1758, E6L026)
  4-methyl-5-(2-phosphooxyethyl)-thiazole + 4-amino-2-methyl-5-(diphosphooxymethyl)pyrimidine + H(+) = thiamine phosphate + diphosphate [RHEA:22328]
  2-(2-carboxy-4-methylthiazol-5-yl)ethyl phosphate + 4-amino-2-methyl-5-(diphosphooxymethyl)pyrimidine + 2 H(+) = thiamine phosphate + CO2 + diphosphate [RHEA:47848]
  2-[(2R,5Z)-2-carboxy-4-methylthiazol-5(2H)-ylidene]ethyl phosphate + 4-amino-2-methyl-5-(diphosphooxymethyl)pyrimidine + 2 H(+) = thiamine phosphate + CO2 + diphosphate [RHEA:47844]

Sub-pathway: thiamine diphosphate from thiamine phosphate
Step 1 of 1: thiamine-phosphate kinase (EC 2.7.4.16). Genes: thiL (HMPREF9064_1039, E6KY07)
  thiamine phosphate + ATP = thiamine diphosphate + ADP [RHEA:15913]

Not placed at a step:
Member: tRNA uracil 4-sulfurtransferase (EC 2.8.1.4). Genes: thiI (HMPREF9064_0986, E6KXV4)
  [ThiI sulfur-carrier protein]-S-sulfanyl-L-cysteine + a uridine in tRNA + 2 reduced [2Fe-2S]-[ferredoxin] + ATP + H(+) = [ThiI sulfur-carrier protein]-L-cysteine + a 4-thiouridine in tRNA + 2 oxidized [2Fe-2S]-[ferredoxin] + AMP + diphosphate [RHEA:24176]
  [ThiS sulfur-carrier protein]-C-terminal Gly-Gly-AMP + S-sulfanyl-L-cysteinyl-[cysteine desulfurase] + AH2 = [ThiS sulfur-carrier protein]-C-terminal-Gly-aminoethanethioate + L-cysteinyl-[cysteine desulfurase] + A + AMP + 2 H(+) [RHEA:43340]
Member: aminopyrimidine aminohydrolase (EC 3.5.99.2). Genes: HMPREF9064_1572 (E6KZ46)
  4-amino-5-aminomethyl-2-methylpyrimidine + H2O = 4-amino-5-hydroxymethyl-2-methylpyrimidine + NH4(+) [RHEA:31799]
  thiamine + H2O = 5-(2-hydroxyethyl)-4-methylthiazole + 4-amino-5-hydroxymethyl-2-methylpyrimidine + H(+) [RHEA:17509]
Other members. Genes: thiD2 (HMPREF9064_1228, E6KYJ6)
